FAD biosynthesis in Candidatus Riesia pediculicola USDA

Class: Cofactor biosynthesis. Proteins placed by automatic annotation (unreviewed entries).

Sub-pathway: FAD from FMN
Step 1 of 1: FAD synthase (EC 2.7.7.2); riboflavin kinase (EC 2.7.1.26). Genes: ribF (RIEPE_0552, D4G8X6)
  FMN + ATP + H(+) = FAD + diphosphate [RHEA:17237]
  riboflavin + ATP = FMN + ADP + H(+) [RHEA:14357]
